One carbon pool by folate - Crossiella sp. CA-258035
KEGG pathway cros00670
Organism: Crossiella sp. CA-258035 (Prokaryotes > Bacteria > Actinomycetota > Crossiella)
Projected from a reference pathway through KEGG orthologs, so not all of it need apply to this organism.
Class: Metabolism > Metabolism of cofactors and vitamins

Betaine biosynthesis, choline => betaine (module M00555, complete in this genome):
(1) Choline => Betaine aldehyde. Choline + Oxygen <=> Betaine aldehyde + Hydrogen peroxide (R01022, EC 1.1.3.17). Catalysed by choline oxidase: N8J89_23365.
(2) Betaine aldehyde => Betaine. Betaine aldehyde + NAD+ + H2O <=> Betaine + NADH + 2 H+ (R02565, EC 1.2.1.8). Catalysed by betaine-aldehyde dehydrogenase: N8J89_06800, N8J89_23375. Alternatively: Betaine aldehyde + NADP+ + H2O <=> Betaine + NADPH + 2 H+ (R02566, EC 1.2.1.8). Catalysed by betaine-aldehyde dehydrogenase: N8J89_06800, N8J89_23375. Alternatively: Betaine aldehyde + Oxygen + H2O <=> Betaine + Hydrogen peroxide (R08211, EC 1.1.3.17). Catalysed by choline oxidase: N8J89_23365.

Cysteine biosynthesis, homocysteine + serine => cysteine (module M00338, complete in this genome):
(1) L-Serine + L-Homocysteine => L-Cystathionine. L-Serine + L-Homocysteine <=> L-Cystathionine + H2O (R01290, EC 4.2.1.22). Catalysed by cystathionine beta-synthase: N8J89_37270.
(2) L-Cystathionine => L-Cysteine. L-Cystathionine + H2O <=> L-Cysteine + Ammonia + 2-Oxobutanoate (R01001, EC 4.4.1.1). Catalysed by cystathionine gamma-lyase: N8J89_34230.

Methionine degradation (module M00035, partly present):
(1) L-Methionine => S-Adenosyl-L-methionine. Orthophosphate + Diphosphate + S-Adenosyl-L-methionine <=> ATP + L-Methionine + H2O (R00177, EC 2.5.1.6). Catalysed by S-adenosylmethionine synthetase: N8J89_24785, metK (N8J89_28525).
(2) S-Adenosyl-L-methionine => S-Adenosyl-L-homocysteine. Reaction R04858. No gene is listed for this step.
(3) S-Adenosyl-L-homocysteine => L-Homocysteine. S-Adenosyl-L-homocysteine + H2O <=> Adenosine + L-Homocysteine (R00192, EC 3.13.2.1). Catalysed by adenosylhomocysteinase: ahcY (N8J89_04850).
(4) L-Serine + L-Homocysteine => L-Cystathionine. Reaction R01290 (N8J89_37270), as in step 1 of module M00338.

C1-unit interconversion, prokaryotes (module M00140, partly present):
(1) Tetrahydrofolate <=> 5,10-Methylenetetrahydrofolate. 5,10-Methylenetetrahydrofolate + Glycine + H2O <=> Tetrahydrofolate + L-Serine (R00945, EC 2.1.2.1). Catalysed by glycine hydroxymethyltransferase: N8J89_05960, N8J89_33420.
(2) 5,10-Methylenetetrahydrofolate <=> 5,10-Methenyltetrahydrofolate. 5,10-Methylenetetrahydrofolate + NADP+ <=> 5,10-Methenyltetrahydrofolate + NADPH (R01220, EC 1.5.1.5). Catalysed by methylenetetrahydrofolate dehydrogenase (NADP+) / methenyltetrahydrofolate cyclohydrolase: N8J89_31295, N8J89_37705.
(3) 5,10-Methenyltetrahydrofolate <=> 10-Formyltetrahydrofolate. 5,10-Methenyltetrahydrofolate + H2O <=> 10-Formyltetrahydrofolate + H+ (R01655, EC 3.5.4.9). Catalysed by methylenetetrahydrofolate dehydrogenase (NADP+) / methenyltetrahydrofolate cyclohydrolase: N8J89_31295, N8J89_37705; methenyltetrahydrofolate cyclohydrolase: N8J89_01120.
(4) 10-Formyltetrahydrofolate <=> Tetrahydrofolate. Reaction R00943. No gene is listed for this step.

Further reactions:
* Tetrahydrofolate + N,N-Dimethylglycine => 5,10-Methylenetetrahydrofolate + Sarcosine. N,N-Dimethylglycine + Tetrahydrofolate + Oxygen <=> Sarcosine + 5,10-Methylenetetrahydrofolate + Hydrogen peroxide (R01564, EC 1.5.3.10). Catalysed by dimethylglycine oxidase: N8J89_23390.
* 5-Methyltetrahydrofolate <=> Tetrahydrofolate. 5-Methyltetrahydrofolate + L-Homocysteine <=> Tetrahydrofolate + L-Methionine (R00946, EC 2.1.1.13). Catalysed by 5-methyltetrahydrofolate--homocysteine methyltransferase: metH (N8J89_11735).
* Tetrahydrofolate <=> 5,10-Methylenetetrahydrofolate. [Protein]-S8-aminomethyldihydrolipoyllysine + Tetrahydrofolate <=> Dihydrolipoylprotein + 5,10-Methylenetetrahydrofolate + Ammonia (R04125, EC 2.1.2.10). Catalysed by glycine cleavage system T protein (aminomethyltransferase): gcvT (N8J89_05970), gcvT (N8J89_09175).
* 5,10-Methylenetetrahydrofolate <=> Dihydrofolate. dUMP + 5,10-Methylenetetrahydrofolate <=> Dihydrofolate + dTMP (R02101, EC 2.1.1.45). Catalysed by thymidylate synthase: N8J89_24385.
* Dihydrofolate <=> Tetrahydrofolate. Tetrahydrofolate + NAD+ <=> Dihydrofolate + NADH + H+ (R00936, EC 1.5.1.3). Catalysed by dihydrofolate reductase: N8J89_24380.
* Dihydrofolate <=> Tetrahydrofolate. Tetrahydrofolate + NADP+ <=> Dihydrofolate + NADPH + H+ (R00939, EC 1.5.1.3). Catalysed by dihydrofolate reductase: N8J89_24380.
* 5,10-Methylenetetrahydrofolate <=> Tetrahydrofolate. 5,10-Methylenetetrahydrofolate + dUMP + NADPH + H+ <=> Tetrahydrofolate + dTMP + NADP+ (R06613, EC 2.1.1.148). Catalysed by thymidylate synthase (FAD): thyX (N8J89_08010), thyX (N8J89_33040).
* 5,10-Methylenetetrahydrofolate => 5-Methyltetrahydrofolate. 5-Methyltetrahydrofolate + NAD+ <=> 5,10-Methylenetetrahydrofolate + NADH + H+ (R07168, EC 1.5.1.54). Catalysed by methylenetetrahydrofolate reductase (NADH): N8J89_09540.
* 5,10-Methenyltetrahydrofolate => Folinic acid. Folinic acid <=> 5,10-Methenyltetrahydrofolate + H2O (R02300, EC 2.1.2.10). Catalysed by glycine cleavage system T protein (aminomethyltransferase): gcvT.
* Folinic acid => 5,10-Methenyltetrahydrofolate. ATP + Folinic acid + H+ <=> ADP + Orthophosphate + 5,10-Methenyltetrahydrofolate (R02301, EC 6.3.3.2). Catalysed by 5-formyltetrahydrofolate cyclo-ligase: N8J89_03365.
* 5,10-Methenyltetrahydrofolate => Tetrahydrofolate. 5'-Phosphoribosylglycinamide + 5,10-Methenyltetrahydrofolate + H2O <=> 5'-Phosphoribosyl-N-formylglycinamide + Tetrahydrofolate (R04326, EC 2.1.2.2). Catalysed by phosphoribosylglycinamide formyltransferase 1: purN (N8J89_37800).
* 10-Formyltetrahydrofolate => Tetrahydrofolate. 10-Formyltetrahydrofolate + H2O <=> Formate + Tetrahydrofolate (R00944, EC 3.5.1.10). Catalysed by formyltetrahydrofolate deformylase: purU (N8J89_39400).
* 10-Formyltetrahydrofolate <=> Tetrahydrofolate. 10-Formyltetrahydrofolate + 5'-Phosphoribosylglycinamide <=> Tetrahydrofolate + 5'-Phosphoribosyl-N-formylglycinamide (R04325, EC 2.1.2.2). Catalysed by phosphoribosylglycinamide formyltransferase 1: purN.
* 10-Formyltetrahydrofolate <=> Tetrahydrofolate. 10-Formyltetrahydrofolate + 1-(5'-Phosphoribosyl)-5-amino-4-imidazolecarboxamide <=> Tetrahydrofolate + 1-(5'-Phosphoribosyl)-5-formamido-4-imidazolecarboxamide (R04560, EC 2.1.2.3). Catalysed by phosphoribosylaminoimidazolecarboxamide formyltransferase / IMP cyclohydrolase: purH (N8J89_37795).
* Folate => Tetrahydrofolate. Tetrahydrofolate + 2 NAD+ <=> Folate + 2 NADH + 2 H+ (R00937, EC 1.5.1.3). Catalysed by dihydrofolate reductase: N8J89_24380.
* Folate => Tetrahydrofolate. Tetrahydrofolate + 2 NADP+ <=> Folate + 2 NADPH + 2 H+ (R00940, EC 1.5.1.3). Catalysed by dihydrofolate reductase: N8J89_24380.
* Folate <=> Dihydrofolate. Dihydrofolate + NAD+ <=> Folate + NADH + H+ (R02235, EC 1.5.1.3). Catalysed by dihydrofolate reductase: N8J89_24380.
* Folate <=> Dihydrofolate. Dihydrofolate + NADP+ <=> Folate + NADPH + H+ (R02236, EC 1.5.1.3). Catalysed by dihydrofolate reductase: N8J89_24380.

Other genes on the map:
* gcvP (N8J89_13605): aminomethyl-transferring glycine dehydrogenase [K00281; EC 1.4.4.2]
* lpdA (N8J89_09150): dihydrolipoyl dehydrogenase [K00382; EC 1.8.1.4]
* lpdA (N8J89_23020): dihydrolipoyl dehydrogenase [K00382; EC 1.8.1.4]
* gcvH (N8J89_05965): glycine cleavage system protein GcvH [K02437]
* gcvH (N8J89_13575): glycine cleavage system protein GcvH [K02437]
* N8J89_15460: glycine cleavage system protein H [K02437]
* N8J89_18215: glycine cleavage system protein H [K02437]
* N8J89_29595: glycine cleavage system protein H [K02437]

Modules complete in this genome:
* Tetrahydrofolate biosynthesis, GTP => THF (M00126)
* Cysteine biosynthesis, homocysteine + serine => cysteine (M00338)
* Betaine biosynthesis, choline => betaine (M00555)
* Glycine cleavage system (M00621)
